L-methionine biosynthesis via de novo pathway in Thalassiosira oceanica

Class: Amino-acid biosynthesis. Proteins placed by automatic annotation (unreviewed entries).

Sub-pathway: L-homoserine from L-aspartate
Step 1 of 3: aspartate kinase (EC 2.7.2.4); homoserine dehydrogenase (EC 1.1.1.3). Genes: THAOC_14019 (K0SW31)
  L-aspartate + ATP = 4-phospho-L-aspartate + ADP [RHEA:23776]
  L-homoserine + NADP(+) = L-aspartate 4-semialdehyde + NADPH + H(+) [RHEA:15761]
Step 3 of 3: homoserine dehydrogenase (EC 1.1.1.3). Genes: THAOC_30475 (K0RE45), THAOC_03559 (K0TKT3)
  L-homoserine + NADP(+) = L-aspartate 4-semialdehyde + NADPH + H(+) [RHEA:15761]

Not placed at a step:
Other members. Genes: THAOC_03469 (K0TBF5), THAOC_01330 (K0TN53)
